A KEGG organism pathway
Organism: Burkholderia oklahomensis EO147 (Prokaryotes > Bacteria > Betaproteobacteria > Burkholderia)
Derived from the reference map by orthology, which does not show that the pathway is active here.

[Reaction sequence 1 (genes listed for only part of it)]
1. Phenylacetic acid => Phenylacetyl-CoA. ATP + Phenylacetic acid + CoA <=> AMP + Diphosphate + Phenylacetyl-CoA (R02539, EC 6.2.1.30). Catalysed by phenylacetate-CoA ligase: paaF (DM82_2722).
2. Phenylacetyl-CoA => 2-(1,2-Epoxy-1,2-dihydrophenyl)acetyl-CoA. Phenylacetyl-CoA + Oxygen + NADPH + H+ <=> 2-(1,2-Epoxy-1,2-dihydrophenyl)acetyl-CoA + H2O + NADP+ (R09838, EC 1.14.13.149). Catalysed by ring-1,2-phenylacetyl-CoA epoxidase subunit PaaA: DM82_2944; ring-1,2-phenylacetyl-CoA epoxidase subunit PaaB: DM82_2945; ring-1,2-phenylacetyl-CoA epoxidase subunit PaaC: DM82_2946; ring-1,2-phenylacetyl-CoA epoxidase subunit PaaD: paaJ (DM82_2947); ring-1,2-phenylacetyl-CoA epoxidase subunit PaaE: DM82_2948.
3. 2-(1,2-Epoxy-1,2-dihydrophenyl)acetyl-CoA <=> 2-Oxepin-2(3H)-ylideneacetyl-CoA (R09837, EC 5.3.3.18). Catalysed by 2-(1,2-epoxy-1,2-dihydrophenyl)acetyl-CoA isomerase: paaB (DM82_2720).
4. 2-Oxepin-2(3H)-ylideneacetyl-CoA => 3-Oxo-5,6-dehydrosuberyl-CoA semialdehyde. Reaction R09836. No gene is listed for this step.
5. 3-Oxo-5,6-dehydrosuberyl-CoA semialdehyde => 3-Oxo-5,6-dehydrosuberyl-CoA. Reaction R09820. No gene is listed for this step.
6. 3-Oxo-5,6-dehydrosuberyl-CoA => 5-Carboxy-2-pentenoyl-CoA. 3-Oxo-5,6-dehydrosuberyl-CoA + CoA <=> 5-Carboxy-2-pentenoyl-CoA + Acetyl-CoA (R09839, EC 2.3.1.223). Catalysed by 2-(1,2-epoxy-1,2-dihydrophenyl)acetyl-CoA isomerase: paaB.
7. 5-Carboxy-2-pentenoyl-CoA => (3S)-3-Hydroxyadipyl-CoA. 5-Carboxy-2-pentenoyl-CoA + H2O <=> (3S)-3-Hydroxyadipyl-CoA (R06942, EC 4.2.1.17). Catalysed by enoyl-CoA hydratase: DM82_2716.
8. (3S)-3-Hydroxyadipyl-CoA => 3-Oxoadipyl-CoA. (3S)-3-Hydroxyadipyl-CoA + NAD+ <=> 3-Oxoadipyl-CoA + NADH + H+ (R06941, EC 1.1.1.157). Catalysed by 3-hydroxybutyryl-CoA dehydrogenase: DM82_6317.
9. 3-Oxoadipyl-CoA => Succinyl-CoA. Reaction R00829. No gene is listed for this step.

[Further reactions]
  trans-Cinnamate => cis-3-(3-Carboxyethenyl)-3,5-cyclohexadiene-1,2-diol. trans-Cinnamate + Oxygen + NADH + H+ <=> cis-3-(3-Carboxyethenyl)-3,5-cyclohexadiene-1,2-diol + NAD+ (R06783, EC 1.14.12.19). Catalysed by 3-phenylpropionate/trans-cinnamate dioxygenase ferredoxin reductase component: DM82_5079; 3-phenylpropionate/trans-cinnamate dioxygenase ferredoxin component: DM82_5067.
  trans-3-Hydroxycinnamate => trans-2,3-Dihydroxycinnamate. trans-3-Hydroxycinnamate + Oxygen + NADH + H+ <=> trans-2,3-Dihydroxycinnamate + H2O + NAD+ (R06787, EC 1.14.13.127). Catalysed by 3-(3-hydroxy-phenyl)propionate hydroxylase: DM82_1354, DM82_2409.
  4-Hydroxy-2-oxopentanoate => Acetaldehyde. Acetaldehyde + Pyruvate <=> 4-Hydroxy-2-oxopentanoate (R00750, EC 4.1.3.39). Catalysed by 4-hydroxy 2-oxovalerate aldolase: dmpG (DM82_6079).
  Acetaldehyde <=> Acetyl-CoA. Acetaldehyde + CoA + NAD+ <=> Acetyl-CoA + NADH + H+ (R00228, EC 1.2.1.10). Catalysed by acetaldehyde dehydrogenase: DM82_6080.
  3-(3-Hydroxyphenyl)propanoic acid => 3-(2,3-Dihydroxyphenyl)propanoate. 3-(3-Hydroxyphenyl)propanoic acid + Oxygen + NADH + H+ <=> 3-(2,3-Dihydroxyphenyl)propanoate + H2O + NAD+ (R06786, EC 1.14.13.127). Catalysed by 3-(3-hydroxy-phenyl)propionate hydroxylase: DM82_1354, DM82_2409.
  Phenylpropanoate => cis-3-(Carboxy-ethyl)-3,5-cyclo-hexadiene-1,2-diol. Phenylpropanoate + Oxygen + NADH + H+ <=> cis-3-(Carboxy-ethyl)-3,5-cyclo-hexadiene-1,2-diol + NAD+ (R06782, EC 1.14.12.19). Catalysed by 3-phenylpropionate/trans-cinnamate dioxygenase ferredoxin reductase component: DM82_5079; 3-phenylpropionate/trans-cinnamate dioxygenase ferredoxin component: DM82_5067.
  Phenylacetyl-CoA => Phenylacetic acid. Phenylacetyl-CoA + H2O <=> Phenylacetic acid + CoA (R09840, EC 3.1.2.-). Catalysed by acyl-CoA thioesterase: paaD (DM82_2721).
  Phenylpyruvate <=> L-Phenylalanine. L-Phenylalanine + 2-Oxoglutarate <=> Phenylpyruvate + L-Glutamate (R00694, EC 2.6.1.57, 2.6.1.9). Catalysed by histidinol-phosphate aminotransferase: DM82_859, hisC (DM82_2837), DM82_5249, hisC (DM82_3733); aromatic-amino-acid transaminase: tyrB (DM82_4106), DM82_4454, DM82_4930.
  D-Phenylalanine => Phenylpyruvate. D-Phenylalanine + H2O + Quinone <=> Phenylpyruvate + Ammonia + Hydroquinone (R01374, EC 1.4.5.1). Catalysed by D-amino-acid dehydrogenase: DM82_2122, DM82_2856, DM82_3797.
  Phenylpyruvate => 2-Hydroxyphenylacetate. Phenylpyruvate + Oxygen <=> 2-Hydroxyphenylacetate + CO2 (R01372, EC 1.13.11.27). Catalysed by 4-hydroxyphenylpyruvate dioxygenase: hppD (DM82_2953).
  Phenylacetaldehyde <=> Phenylacetic acid. Phenylacetaldehyde + NAD+ + H2O <=> Phenylacetic acid + NADH + H+ (R02536, EC 1.2.1.39). Catalysed by phenylacetaldehyde dehydrogenase: DM82_6324, feaB (DM82_5041), DM82_3209.
  D-Phenylalanine <=> Phenylpyruvate. D-Phenylalanine + 2-Oxoglutarate <=> Phenylpyruvate + D-Glutamate (R01582, EC 2.6.1.21). Catalysed by D-alanine transaminase: DM82_3625.
  2-Phenylacetamide => Phenylacetic acid. 2-Phenylacetamide + H2O <=> Phenylacetic acid + Ammonia (R02540, EC 3.5.1.4). Catalysed by amidase: DM82_6334, amiE (DM82_5876), pam (DM82_4020), DM82_594, DM82_5337, DM82_5084, DM82_2989.
  L-Phenylalanine => 2-Phenylacetamide. L-Phenylalanine + Oxygen <=> 2-Phenylacetamide + CO2 (R00698, EC 1.11.1.21). Catalysed by catalase-peroxidase: katG (DM82_2531).
  L-Phenylalanine => L-Tyrosine. Tetrahydrobiopterin + L-Phenylalanine + Oxygen <=> Dihydrobiopterin + L-Tyrosine + H2O (R01795, EC 1.14.16.1). Catalysed by phenylalanine-4-hydroxylase: phhA (DM82_3149).

[Compounds on the reference map, across all species]
Pyruvate; Acetyl-CoA; Succinate; L-Phenylalanine; L-Tyrosine; Acetaldehyde; Succinyl-CoA; Fumarate; Phenylpyruvate; trans-Cinnamate; Benzoyl-CoA; Phenylacetyl-CoA; 2-Hydroxy-2,4-pentadienoate; Phenylacetaldehyde; 4-Hydroxyphenylacetate; 3-(2-Hydroxyphenyl)propanoate; trans-2-Hydroxycinnamate; alpha-Oxo-benzeneacetic acid; 3-Oxoadipyl-CoA; D-Phenylalanine; 2-Phenylacetamide; 2-Hydroxy-3-phenylpropenoate; N-Acetyl-L-phenylalanine; 4-Hydroxy-2-oxopentanoate; 3-(2,3-Dihydroxyphenyl)propanoate; Phenylacetylglutamine; 2-Hydroxy-6-oxonona-2,4-diene-1,9-dioate; Phenethylamine; 3-Hydroxyphenylacetate; Phenylacetylglycine; Phenyllactate; Phenylpropanoate; 2-Hydroxyphenylacetate; Phenylethyl alcohol; 2,6-Dihydroxyphenylacetate; Phenylacetic acid; 3-(3-Hydroxyphenyl)propanoic acid; cis-3-(Carboxy-ethyl)-3,5-cyclo-hexadiene-1,2-diol; trans-3-Hydroxycinnamate; cis-3-(3-Carboxyethenyl)-3,5-cyclohexadiene-1,2-diol; trans-2,3-Dihydroxycinnamate; 2-Hydroxy-6-ketononatrienedioate; 5-Carboxy-2-pentenoyl-CoA; (3S)-3-Hydroxyadipyl-CoA; Phenylglyoxylyl-CoA; 3-Oxo-5,6-dehydrosuberyl-CoA; 3-Oxo-5,6-dehydrosuberyl-CoA semialdehyde; 2-Oxepin-2(3H)-ylideneacetyl-CoA; 2-(1,2-Epoxy-1,2-dihydrophenyl)acetyl-CoA

The pathway described above: Phenylalanine metabolism - Burkholderia oklahomensis EO147
KEGG pathway bok00360
Class: Metabolism > Amino acid metabolism

[Related pathways]
  Glycolysis / Gluconeogenesis; Citrate cycle (TCA cycle); Tyrosine metabolism; Benzoate degradation; Phenylalanine, tyrosine and tryptophan biosynthesis; Styrene degradation
